Vesicle trafficking > multi-pathway trafficking regulation > vesicle tethering > RAB-GTPase activities > F-class RAB GTPase
Marchantia polymorpha, MapMan bin assignment (MapMan store resource 538)

Identifier: 22.5.2.1.6
Parent bin: Vesicle trafficking > multi-pathway trafficking regulation > vesicle tethering > RAB-GTPase activities

Genes assigned to this bin (2):
- mapoly0036s0134
- mapoly0077s0027
